# Lipoic acid metabolism - Rathayibacter rathayi
KEGG pathway rry00785
Organism: Rathayibacter rathayi (Prokaryotes > Bacteria > Actinomycetota > Rathayibacter)
Derived from the reference map by orthology, which does not show that the pathway is active here.
Class: Metabolism > Metabolism of cofactors and vitamins

Pyruvate oxidation, pyruvate => acetyl-CoA (module M00307, complete in this genome):
(1) Pyruvate + Thiamin diphosphate => 2-(alpha-Hydroxyethyl)thiamine diphosphate. Pyruvate + Thiamin diphosphate <=> 2-(alpha-Hydroxyethyl)thiamine diphosphate + CO2 (R00014, EC 1.2.4.1). Catalysed by pyruvate dehydrogenase E1 component: aceE (C1O28_07085).
(2) 2-(alpha-Hydroxyethyl)thiamine diphosphate + Enzyme N6-(lipoyl)lysine <=> [Dihydrolipoyllysine-residue acetyltransferase] S-acetyldihydrolipoyllysine + Thiamin diphosphate (R03270, EC 1.2.4.1). Catalysed by pyruvate dehydrogenase E1 component: aceE.
(3) [Dihydrolipoyllysine-residue acetyltransferase] S-acetyldihydrolipoyllysine => Acetyl-CoA + Enzyme N6-(dihydrolipoyl)lysine. Acetyl-CoA + Enzyme N6-(dihydrolipoyl)lysine <=> CoA + [Dihydrolipoyllysine-residue acetyltransferase] S-acetyldihydrolipoyllysine (R02569, EC 2.3.1.12). Catalysed by pyruvate dehydrogenase E2 component (dihydrolipoyllysine-residue acetyltransferase): sucB (C1O28_06125).
Alternative to steps 1-3: Pyruvate => Acetyl-CoA. Pyruvate + CoA + NAD+ <=> Acetyl-CoA + CO2 + NADH + H+ (R00209, EC 1.2.1.104). Catalysed by pyruvate dehydrogenase E1 component: aceE; dihydrolipoyl dehydrogenase: lpdA (C1O28_06120), lpdA (C1O28_12900); pyruvate dehydrogenase E2 component (dihydrolipoyllysine-residue acetyltransferase): sucB.
(4) Enzyme N6-(dihydrolipoyl)lysine <=> Enzyme N6-(lipoyl)lysine. Enzyme N6-(dihydrolipoyl)lysine + NAD+ <=> Enzyme N6-(lipoyl)lysine + NADH + H+ (R07618, EC 1.8.1.4). Catalysed by dihydrolipoyl dehydrogenase: lpdA.

Lipoic acid biosynthesis, plants and bacteria, octanoyl-ACP => dihydrolipoyl-E2/H (module M00881, complete in this genome):
(1) Octanoyl-[acp] => [Lipoyl-carrier protein E2]-N6-octanoyl-L-lysine. Octanoyl-[acp] + Lipoyl-carrier protein E2 <=> [Lipoyl-carrier protein E2]-N6-octanoyl-L-lysine + Acyl-carrier protein (R12427, EC 2.3.1.181). Catalysed by lipoyl(octanoyl) transferase: C1O28_06845.
(2) [Lipoyl-carrier protein E2]-N6-octanoyl-L-lysine => Enzyme N6-(dihydrolipoyl)lysine. [Lipoyl-carrier protein E2]-N6-octanoyl-L-lysine + [Fe-S] cluster scaffold protein carrying a [4Fe-4S]2+ cluster + 2 S-Adenosyl-L-methionine + 2 Reduced [2Fe-2S] ferredoxin + 8 H+ <=> Enzyme N6-(dihydrolipoyl)lysine + [Fe-S] cluster scaffold protein + 2 Hydrogen sulfide + 4 Fe2+ + 2 L-Methionine + 2 5'-Deoxyadenosine + 2 Oxidized [2Fe-2S] ferredoxin (R12423, EC 2.8.1.8). Catalysed by lipoyl synthase: lipA (C1O28_06850).
(3) From the substrate of step 1: Octanoyl-[acp] => [Glycine cleavage system H]-N6-octanoyl-L-lysine. Octanoyl-[acp] + Glycine cleavage system H <=> [Glycine cleavage system H]-N6-octanoyl-L-lysine + Acyl-carrier protein (R12428, EC 2.3.1.181). Catalysed by lipoyl(octanoyl) transferase: C1O28_06845.
(4) [Glycine cleavage system H]-N6-octanoyl-L-lysine => Dihydrolipoylprotein. [Glycine cleavage system H]-N6-octanoyl-L-lysine + [Fe-S] cluster scaffold protein carrying a [4Fe-4S]2+ cluster + 2 S-Adenosyl-L-methionine + 2 Reduced [2Fe-2S] ferredoxin + 8 H+ <=> Dihydrolipoylprotein + [Fe-S] cluster scaffold protein + 2 Hydrogen sulfide + 4 Fe2+ + 2 L-Methionine + 2 5'-Deoxyadenosine + 2 Oxidized [2Fe-2S] ferredoxin (R12424, EC 2.8.1.8). Catalysed by lipoyl synthase: lipA.

Glycine cleavage system (module M00621, complete in this genome):
(1) Glycine + Lipoylprotein <=> [Protein]-S8-aminomethyldihydrolipoyllysine + CO2 (R03425, EC 1.4.4.2). Catalysed by glycine cleavage system P protein (glycine dehydrogenase): gcvP (C1O28_08500).
(2) [Protein]-S8-aminomethyldihydrolipoyllysine + Tetrahydrofolate <=> Dihydrolipoylprotein + 5,10-Methylenetetrahydrofolate + Ammonia (R04125, EC 2.1.2.10). Catalysed by glycine cleavage system T protein (aminomethyltransferase): gcvT (C1O28_08510).
(3) Dihydrolipoylprotein <=> Lipoylprotein. Dihydrolipoylprotein + NAD+ <=> Lipoylprotein + NADH + H+ (R03815, EC 1.8.1.4). Catalysed by dihydrolipoyl dehydrogenase: lpdA.
(4) From the substrate of step 2: Glycine + Tetrahydrofolate => Ammonia + 5,10-Methylenetetrahydrofolate. Glycine + Tetrahydrofolate + NAD+ <=> 5,10-Methylenetetrahydrofolate + Ammonia + CO2 + NADH + H+ (R01221, EC 1.4.1.27). Catalysed by glycine cleavage system P protein (glycine dehydrogenase): gcvP; dihydrolipoyl dehydrogenase: lpdA; glycine cleavage system T protein (aminomethyltransferase): gcvT; glycine cleavage system H protein: gcvH (C1O28_08505).

Further reactions:
Links Enzyme N6-(dihydrolipoyl)lysine + 2-Methylpropanoyl-CoA and [Dihydrolipoyllysine-residue (2-methylpropanoyl)transferase] S-(2-methylpropanoyl)dihydrolipoyllysine. 2-Methylpropanoyl-CoA + Enzyme N6-(dihydrolipoyl)lysine <=> CoA + [Dihydrolipoyllysine-residue (2-methylpropanoyl)transferase] S-(2-methylpropanoyl)dihydrolipoyllysine (R02662, EC 2.3.1.168). Catalysed by 2-oxoisovalerate dehydrogenase E2 component (dihydrolipoyl transacylase): C1O28_14790.
Links Enzyme N6-(dihydrolipoyl)lysine + (S)-2-Methylbutanoyl-CoA and [Dihydrolipoyllysine-residue (2-methylpropanoyl)transferase] S-(2-methylbutanoyl)dihydrolipoyllysine. (S)-2-Methylbutanoyl-CoA + Enzyme N6-(dihydrolipoyl)lysine <=> CoA + [Dihydrolipoyllysine-residue (2-methylpropanoyl)transferase] S-(2-methylbutanoyl)dihydrolipoyllysine (R03174, EC 2.3.1.168). Catalysed by 2-oxoisovalerate dehydrogenase E2 component (dihydrolipoyl transacylase): C1O28_14790.
Links Enzyme N6-(dihydrolipoyl)lysine + 3-Methylbutanoyl-CoA and [Dihydrolipoyllysine-residue (2-methylpropanoyl)transferase] S-(3-methylbutanoyl)dihydrolipoyllysine. 3-Methylbutanoyl-CoA + Enzyme N6-(dihydrolipoyl)lysine <=> CoA + [Dihydrolipoyllysine-residue (2-methylpropanoyl)transferase] S-(3-methylbutanoyl)dihydrolipoyllysine (R04097, EC 2.3.1.168). Catalysed by 2-oxoisovalerate dehydrogenase E2 component (dihydrolipoyl transacylase): C1O28_14790.
Links Thiamin diphosphate + 3-Methyl-2-oxobutanoic acid and 2-Methyl-1-hydroxypropyl-ThPP. 3-Methyl-2-oxobutanoic acid + Thiamin diphosphate <=> 2-Methyl-1-hydroxypropyl-ThPP + CO2 (R07599, EC 1.2.4.4). Catalysed by 2-oxoisovalerate dehydrogenase E1 component subunit alpha: C1O28_14780; 2-oxoisovalerate dehydrogenase E1 component subunit beta: C1O28_14785.
Links 2-Methyl-1-hydroxypropyl-ThPP + Enzyme N6-(lipoyl)lysine and Thiamin diphosphate + [Dihydrolipoyllysine-residue (2-methylpropanoyl)transferase] S-(2-methylpropanoyl)dihydrolipoyllysine. 2-Methyl-1-hydroxypropyl-ThPP + Enzyme N6-(lipoyl)lysine <=> [Dihydrolipoyllysine-residue (2-methylpropanoyl)transferase] S-(2-methylpropanoyl)dihydrolipoyllysine + Thiamin diphosphate (R07600, EC 1.2.4.4). Catalysed by 2-oxoisovalerate dehydrogenase E1 component subunit alpha: C1O28_14780; 2-oxoisovalerate dehydrogenase E1 component subunit beta: C1O28_14785.
Links Thiamin diphosphate + 4-Methyl-2-oxopentanoate and 3-Methyl-1-hydroxybutyl-ThPP. 4-Methyl-2-oxopentanoate + Thiamin diphosphate <=> 3-Methyl-1-hydroxybutyl-ThPP + CO2 (R07601, EC 1.2.4.4). Catalysed by 2-oxoisovalerate dehydrogenase E1 component subunit alpha: C1O28_14780; 2-oxoisovalerate dehydrogenase E1 component subunit beta: C1O28_14785.
Links 3-Methyl-1-hydroxybutyl-ThPP + Enzyme N6-(lipoyl)lysine and Thiamin diphosphate + [Dihydrolipoyllysine-residue (2-methylpropanoyl)transferase] S-(3-methylbutanoyl)dihydrolipoyllysine. 3-Methyl-1-hydroxybutyl-ThPP + Enzyme N6-(lipoyl)lysine <=> [Dihydrolipoyllysine-residue (2-methylpropanoyl)transferase] S-(3-methylbutanoyl)dihydrolipoyllysine + Thiamin diphosphate (R07602, EC 1.2.4.4). Catalysed by 2-oxoisovalerate dehydrogenase E1 component subunit alpha: C1O28_14780; 2-oxoisovalerate dehydrogenase E1 component subunit beta: C1O28_14785.
Links Thiamin diphosphate + (S)-3-Methyl-2-oxopentanoic acid and 2-Methyl-1-hydroxybutyl-ThPP. (S)-3-Methyl-2-oxopentanoic acid + Thiamin diphosphate <=> 2-Methyl-1-hydroxybutyl-ThPP + CO2 (R07603, EC 1.2.4.4). Catalysed by 2-oxoisovalerate dehydrogenase E1 component subunit alpha: C1O28_14780; 2-oxoisovalerate dehydrogenase E1 component subunit beta: C1O28_14785.
Links 2-Methyl-1-hydroxybutyl-ThPP + Enzyme N6-(lipoyl)lysine and Thiamin diphosphate + [Dihydrolipoyllysine-residue (2-methylpropanoyl)transferase] S-(2-methylbutanoyl)dihydrolipoyllysine. 2-Methyl-1-hydroxybutyl-ThPP + Enzyme N6-(lipoyl)lysine <=> [Dihydrolipoyllysine-residue (2-methylpropanoyl)transferase] S-(2-methylbutanoyl)dihydrolipoyllysine + Thiamin diphosphate (R07604, EC 1.2.4.4). Catalysed by 2-oxoisovalerate dehydrogenase E1 component subunit alpha: C1O28_14780; 2-oxoisovalerate dehydrogenase E1 component subunit beta: C1O28_14785.
(R)-Lipoate => Lipoyl-AMP. ATP + (R)-Lipoate <=> Diphosphate + Lipoyl-AMP (R07770, EC 6.3.1.20). Catalysed by lipoate---protein ligase: C1O28_01195.
Octanoic acid => [Lipoyl-carrier protein E2]-N6-octanoyl-L-lysine. ATP + Octanoic acid + Lipoyl-carrier protein E2 <=> [Lipoyl-carrier protein E2]-N6-octanoyl-L-lysine + AMP + Diphosphate (R12429, EC 6.3.1.20). Catalysed by lipoate---protein ligase: C1O28_01195.
(R)-Lipoate => Lipoylprotein. ATP + (R)-Lipoate + Glycine cleavage system H <=> Lipoylprotein + AMP + Diphosphate (R12433, EC 6.3.1.20). Catalysed by lipoate---protein ligase: C1O28_01195.
Dihydrolipoate => Dihydrolipoyl-AMP. ATP + Dihydrolipoate <=> Dihydrolipoyl-AMP + Diphosphate (R12434). Catalysed by lipoate---protein ligase: C1O28_01195.
(R)-Lipoate => Enzyme N6-(lipoyl)lysine. ATP + (R)-Lipoate + Lipoyl-carrier protein E2 <=> Enzyme N6-(lipoyl)lysine + AMP + Diphosphate (R12449, EC 6.3.1.20). Catalysed by lipoate---protein ligase: C1O28_01195.

Modules complete in this genome:
Glycine cleavage system (M00621)
Pyruvate oxidation, pyruvate => acetyl-CoA (M00307)
Lipoic acid biosynthesis, plants and bacteria, octanoyl-ACP => dihydrolipoyl-E2/H (M00881)
